L-asparagine biosynthesis in Slackia heliotrinireducens DSM 20476

Class: Amino-acid biosynthesis. Proteins placed by automatic annotation (unreviewed entries).

Sub-pathway: L-asparagine from L-aspartate (ammonia route)
Step 1 of 1: aspartate--ammonia ligase (EC 6.3.1.1). Genes: asnA (Shel_24030, C7N1X1)
  L-aspartate + NH4(+) + ATP = L-asparagine + AMP + diphosphate + H(+) [RHEA:11372]
